Gluconeogenesis in Deinococcus soli (ex Cha et al. 2016)

Class: Carbohydrate biosynthesis. Proteins placed by automatic annotation (unreviewed entries).

Member: pyruvate, water dikinase (EC 2.7.9.2). Genes: SY84_13310 (A0A0F7JPZ5)
  pyruvate + ATP + H2O = phosphoenolpyruvate + AMP + phosphate + 2 H(+) [RHEA:11364]
Member: glucose-6-phosphate isomerase (EC 5.3.1.9). Genes: pgi (SY84_13325, A0A0F7JR65)
  alpha-D-glucose 6-phosphate = beta-D-fructose 6-phosphate [RHEA:11816]
Member: triose-phosphate isomerase (EC 5.3.1.1). Genes: tpiA (J2Y00_000895, A0A0F7JIL8)
  D-glyceraldehyde 3-phosphate = dihydroxyacetone phosphate [RHEA:18585]
Member: phosphoenolpyruvate carboxykinase (ATP) (EC 4.1.1.49). Genes: pckA (J2Y00_000829, A0A0F7JJP7)
  oxaloacetate + ATP = phosphoenolpyruvate + ADP + CO2 [RHEA:18617]
